# Sulfur relay system - Eucyclogobius newberryi (tidewater goby)
KEGG pathway eny04122
Organism: Eucyclogobius newberryi (tidewater goby) (Eukaryotes > Animals > Fishes > other Teleostei)
Derived from the reference map by orthology, which does not show that the pathway is active here.
Class: Genetic Information Processing > Folding, sorting and degradation

Interactions and regulation (reference wiring, genes placed by orthology):
ctu1 activates ctu2.
nfs1 activates mocs3.
urm1 activates mocs3.
140367080 [MOCS2B] binds mocs3.

Genes:
140367080: molybdopterin synthase catalytic subunit [K03635; EC 2.8.1.12]
nfs1 (140354829): cysteine desulfurase [K04487; EC 2.8.1.7]
mocs3 (140370733): adenylyltransferase and sulfurtransferase [K11996; EC 2.7.7.80, 2.8.1.11]
urm1 (140368340): ubiquitin related modifier 1 [K12161]
ctu1 (140347175): cytoplasmic tRNA 2-thiolation protein 1 [K14168; EC 2.7.7.-]
ctu2 (140350861): cytoplasmic tRNA 2-thiolation protein 2 [K14169]
